# RNA biosynthesis > transcriptional regulation > bZIP  transcription factor superfamily > transcription factor (HY5)

Organism: Cucumis sativus L.
Source: MapMan bin assignment (PLAZA 5.0)

Genes assigned to this bin (2):
- CsaV3_2G031960
- CsaV3_3G046530

Identifier: 15.5.4.3
Parent bin: RNA biosynthesis > transcriptional regulation > bZIP  transcription factor superfamily
